Organism: Papillibacter cinnamivorans DSM 12816. Proteins placed by automatic annotation (unreviewed entries).

Sub-pathway: CDP-diacylglycerol from sn-glycerol 3-phosphate
Step 3 of 3: phosphatidate cytidylyltransferase (EC 2.7.7.41). Genes: SAMN02745168_0509 (A0A1W1YMN8)
  a 1,2-diacyl-sn-glycero-3-phosphate + CTP + H(+) = a CDP-1,2-diacyl-sn-glycerol + diphosphate [RHEA:16229]

Pathway: CDP-diacylglycerol biosynthesis (phospholipid metabolism) in Papillibacter cinnamivorans DSM 12816.
